Peptidoglycan biosynthesis in Filimonas effusa

Class: Cell wall biogenesis. Proteins placed by automatic annotation (unreviewed entries).

Member: D-alanine--D-alanine ligase (EC 6.3.2.4). Genes: ddl (ESB13_00525, A0A4Q1D9G8)
  2 D-alanine + ATP = D-alanyl-D-alanine + ADP + phosphate + H(+) [RHEA:11224]
Member: UDP-N-acetylmuramate dehydrogenase (EC 1.3.1.98). Genes: murB (ESB13_07385, A0A4Q1DB25)
  UDP-N-acetyl-alpha-D-muramate + NADP(+) = UDP-N-acetyl-3-O-(1-carboxyvinyl)-alpha-D-glucosamine + NADPH + H(+) [RHEA:12248]
Member: glutamate racemase (EC 5.1.1.3). Genes: murI (ESB13_22185, A0A4Q1CZW0)
  L-glutamate = D-glutamate [RHEA:12813]
Member: UDP-N-acetylmuramoyl-L-alanine--D-glutamate ligase (EC 6.3.2.9). Genes: murD (ESB13_19990, A0A4Q1D0M8)
  UDP-N-acetyl-alpha-D-muramoyl-L-alanine + D-glutamate + ATP = UDP-N-acetyl-alpha-D-muramoyl-L-alanyl-D-glutamate + ADP + phosphate + H(+) [RHEA:16429]
Member: UDP-N-acetylglucosamine 1-carboxyvinyltransferase (EC 2.5.1.7). Genes: murA (ESB13_22630, A0A4V1M9F8)
  phosphoenolpyruvate + UDP-N-acetyl-alpha-D-glucosamine = UDP-N-acetyl-3-O-(1-carboxyvinyl)-alpha-D-glucosamine + phosphate [RHEA:18681]
Member: UDP-N-acetylmuramate--L-alanine ligase (EC 6.3.2.8). Genes: murC (ESB13_20005, A0A4Q1D2D9)
  UDP-N-acetyl-alpha-D-muramate + L-alanine + ATP = UDP-N-acetyl-alpha-D-muramoyl-L-alanine + ADP + phosphate + H(+) [RHEA:23372]
Member: UDP-N-acetylmuramoyl-L-alanyl-D-glutamate--2,6-diaminopimelate ligase (EC 6.3.2.13). Genes: murE (ESB13_19980, A0A4Q1D1Q2)
  UDP-N-acetyl-alpha-D-muramoyl-L-alanyl-D-glutamate + meso-2,6-diaminopimelate + ATP = UDP-N-acetyl-alpha-D-muramoyl-L-alanyl-gamma-D-glutamyl-meso-2,6-diaminopimelate + ADP + phosphate + H(+) [RHEA:23676]
Member: peptidoglycan glycosyltransferase (EC 2.4.99.28). Genes: mtgA (ESB13_17575, A0A4Q1D5S7)
  [GlcNAc-(1->4)-Mur2Ac(oyl-L-Ala-gamma-D-Glu-L-Lys-D-Ala-D-Ala)](n)-di-trans,octa-cis-undecaprenyl diphosphate + beta-D-GlcNAc-(1->4)-Mur2Ac(oyl-L-Ala-gamma-D-Glu-L-Lys-D-Ala-D-Ala)-di-trans,octa-cis-undecaprenyl diphosphate = [GlcNAc-(1->4)-Mur2Ac(oyl-L-Ala-gamma-D-Glu-L-Lys-D-Ala-D-Ala)](n+1)-di-trans,octa-cis-undecaprenyl diphosphate + di-trans,octa-cis-undecaprenyl diphosphate + H(+) [RHEA:23708]
Member: UDP-N-acetylmuramoyl-tripeptide--D-alanyl-D-alanine ligase (EC 6.3.2.10). Genes: murF (ESB13_18255, A0A4Q1D1K6)
  D-alanyl-D-alanine + UDP-N-acetyl-alpha-D-muramoyl-L-alanyl-gamma-D-glutamyl-meso-2,6-diaminopimelate + ATP = UDP-N-acetyl-alpha-D-muramoyl-L-alanyl-gamma-D-glutamyl-meso-2,6-diaminopimeloyl-D-alanyl-D-alanine + ADP + phosphate + H(+) [RHEA:28374]
Member: phospho-N-acetylmuramoyl-pentapeptide-transferase (EC 2.7.8.13). Genes: mraY (ESB13_19985, A0A4Q1D2B6)
  UDP-N-acetyl-alpha-D-muramoyl-L-alanyl-gamma-D-glutamyl-meso-2,6-diaminopimeloyl-D-alanyl-D-alanine + di-trans,octa-cis-undecaprenyl phosphate = di-trans,octa-cis-undecaprenyl diphospho-N-acetyl-alpha-D-muramoyl-L-alanyl-D-glutamyl-meso-2,6-diaminopimeloyl-D-alanyl-D-alanine + UMP [RHEA:28386]
Member: undecaprenyldiphospho-muramoylpentapeptide beta-N-acetylglucosaminyltransferase (EC 2.4.1.227). Genes: murG (ESB13_20000, A0A4Q1D0G0)
  di-trans,octa-cis-undecaprenyl diphospho-N-acetyl-alpha-D-muramoyl-L-alanyl-D-glutamyl-meso-2,6-diaminopimeloyl-D-alanyl-D-alanine + UDP-N-acetyl-alpha-D-glucosamine = di-trans,octa-cis-undecaprenyl diphospho-[N-acetyl-alpha-D-glucosaminyl-(1->4)]-N-acetyl-alpha-D-muramoyl-L-alanyl-D-glutamyl-meso-2,6-diaminopimeloyl-D-alanyl-D-alanine + UDP + H(+) [RHEA:31227]
Other members. Genes: ESB13_19005 (A0A4Q1D1Y3), ESB13_15265 (A0A4Q1D6E6), ESB13_00945 (A0A4Q1DA46)
